Target: Slco2b1
Organism: Rattus norvegicus (translated from human by orthology)
Evidence: text mining, prediction, high-throughput screens or automatic expansion of pathway diagrams; not curated as such by hand
Identifier: A0A8I6AV99

Text-mined or predicted regulation:
A6HB98 induces transcription of Slco2b1 [GEREDB; PMID 15919853]
Transcription factors without a cited paper, each regulates transcription of Slco2b1: A0A8I5ZMQ8, A6IHU9, Egr1, Esr1, Ets1, Fos, Gata3, Zfp263 [PAZAR, DoRothEA confidence D]; A6IXY6 [ENCODE-proximal]; A6K4S7, Adnp, Atf7, Brf2, Foxk2, Gata6, Hmbox1, Klf5, Meis2, Nr2f6, Rxra, Srebf2, Znf24 [ReMap, DoRothEA confidence D]; Hnf4a [ENCODE-proximal, HOCOMOCO, JASPAR, PAZAR, ReMap, DoRothEA confidence B]; Hnf4g [ENCODE-proximal, HOCOMOCO, JASPAR, ReMap, DoRothEA confidence C]; Tfap2c [ARACNe-GTEx, PAZAR, DoRothEA confidence D]